Organism: Anaerotignum faecicola. Proteins placed by automatic annotation (unreviewed entries).

Member: tRNA-guanosine(34) preQ1 transglycosylase (EC 2.4.2.29). Genes: tgt (KGMB03357_18410, A0A401LF59)
  7-aminomethyl-7-carbaguanine + guanosine(34) in tRNA = 7-aminomethyl-7-carbaguanosine(34) in tRNA + guanine [RHEA:24104]
Member: S-adenosylmethionine:tRNA ribosyltransferase-isomerase (EC 2.4.99.17). Genes: queA (KGMB03357_13610, A0A401LDU2)
  7-aminomethyl-7-carbaguanosine(34) in tRNA + S-adenosyl-L-methionine = epoxyqueuosine(34) in tRNA + adenine + L-methionine + 2 H(+) [RHEA:32155]
Member: epoxyqueuosine reductase (EC 1.17.99.6). Genes: queH (KGMB03357_22630, A0A401LGF5)
  epoxyqueuosine(34) in tRNA + AH2 = queuosine(34) in tRNA + A + H2O [RHEA:32159]

Pathway: tRNA-queuosine biosynthesis (trna modification) in Anaerotignum faecicola.
